Selenocysteinyl-tRNA(Sec) biosynthesis in Ceraceosorus bombacis

Class: Aminoacyl-tRNA biosynthesis. Proteins placed by automatic annotation (unreviewed entries).

Other members. Genes: A0A0P1BDZ9
